Organism: Paracoccus aestuarii. Proteins placed by automatic annotation (unreviewed entries).

Sub-pathway: malonyl-CoA from acetyl-CoA
Step 1 of 1: biotin carboxylase (EC 6.3.4.14). Genes: accC (D3P06_17765, A0A418ZQD3)
  N(6)-biotinyl-L-lysyl-[protein] + hydrogencarbonate + ATP = N(6)-carboxybiotinyl-L-lysyl-[protein] + ADP + phosphate + H(+) [RHEA:13501]
Step 1 of 1: acetyl-CoA carboxytransferase (EC 2.1.3.15). Genes: accA (D3P06_03530, A0A419A132), accD (D3P06_00210, A0A419A342)
  N(6)-carboxybiotinyl-L-lysyl-[protein] + acetyl-CoA = N(6)-biotinyl-L-lysyl-[protein] + malonyl-CoA [RHEA:54728]

Pathway: malonyl-CoA biosynthesis (lipid metabolism) in Paracoccus aestuarii.
